XMP biosynthesis via de novo pathway in Clavibacter michiganensis

Class: Purine metabolism. Proteins placed by automatic annotation (unreviewed entries).

Sub-pathway: XMP from IMP
Step 1 of 1: IMP dehydrogenase (EC 1.1.1.205). Genes: guaB_2 (BFL37_11910, A0A251YGJ8)
  IMP + NAD(+) + H2O = XMP + NADH + H(+) [RHEA:11708]
